1,6-anhydro-N-acetylmuramate degradation in Maritalea mobilis

Class: Amino-sugar metabolism. Proteins placed by automatic annotation (unreviewed entries).

Member: anhydro-N-acetylmuramic acid kinase (EC 2.7.1.170). Genes: anmK (ATL17_0057, A0A4R6VQ47)
  1,6-anhydro-N-acetyl-beta-muramate + ATP + H2O = N-acetyl-D-muramate 6-phosphate + ADP + H(+) [RHEA:24952]
Member: N-acetylmuramic acid 6-phosphate etherase (EC 4.2.1.126). Genes: murQ (ATL17_2400, A0A4R6VVU5)
  N-acetyl-D-muramate 6-phosphate + H2O = N-acetyl-D-glucosamine 6-phosphate + (R)-lactate [RHEA:26410]
